Organism: Secundilactobacillus silagincola. Proteins placed by automatic annotation (unreviewed entries).

Member: ethanolamine ammonia-lyase (EC 4.3.1.7). Genes: eutB (IWT5_01333, A0A1Z5J261), eutC (IWT5_01334, A0A1Z5J391)
  ethanolamine = acetaldehyde + NH4(+) [RHEA:15313]

Pathway: ethanolamine degradation (amine and polyamine degradation) in Secundilactobacillus silagincola.
